Organism: Homo sapiens

Predicted complexes listed under this subunit:
- [this subunit], PNRC2 [hu.MAP3]
- [this subunit], DGUOK, PNRC2 [hu.MAP3]

Subunit: ELAVL4